Fatty acid elongation in Methylovorus sp. (strain MP688)
Subsystem of Path2Models BMID000000141357, a genome-scale metabolic model of Methylovorus sp. (strain MP688). It holds 1 reaction and 1 gene.
The model assigns no subsystems; reactions are grouped by the KEGG pathway of their KEGG reaction, so a group may be only a fragment of its pathway. Arrows are two-way because the pipeline did not curate directions.

1. Palmitoyl-CoA hydrolase, EC 3.1.2.2, 3.1.2.22
   H2O + palmitoyl-CoA <=> H(+) + palmitate + CoA  (intracellular)
   Genes: MPQ_1747
   KEGG R01274